MapMan bin: Chromatin organisation > DNA methylation > ROS1-mediated DNA demethylation
Species: Lotus japonicus
Database: MapMan bin assignment (PLAZA 5.0)
Identifier: 12.5.3
Parent bin: Chromatin organisation > DNA methylation
Child terms with annotated genes: Chromatin organisation > DNA methylation > ROS1-mediated DNA demethylation > methylcytosine-specific DNA glycosylase (ROS1) (6); Chromatin organisation > DNA methylation > ROS1-mediated DNA demethylation > ROS1-recruitment complex (7); Chromatin organisation > DNA methylation > ROS1-mediated DNA demethylation > regulatory factor (MEM1) (1)

Chromatin organisation > DNA methylation > ROS1-mediated DNA demethylation > methylcytosine-specific DNA glycosylase (ROS1) (6):
Lj1g0027290, Lj3g0024881, Lj5g0002552, Lj5g0003988, Lj5g0006180, Lj5g0026634

Chromatin organisation > DNA methylation > ROS1-mediated DNA demethylation > ROS1-recruitment complex (7):
Lj3g0006193, Lj3g0009171, Lj3g0018614, Lj5g0001743, Lj5g0018295, Lj6g0024588, Lj6g0027296

Chromatin organisation > DNA methylation > ROS1-mediated DNA demethylation > regulatory factor (MEM1) (1):
- Lj4g0016114
